Adenosylcobalamin biosynthesis in Halopseudomonas xinjiangensis

Class: Cofactor biosynthesis. Proteins placed by automatic annotation (unreviewed entries).

Sub-pathway: precorrin-2 from uroporphyrinogen III
Step 1 of 1: uroporphyrinogen-III C-methyltransferase (EC 2.1.1.107); precorrin-2 dehydrogenase (EC 1.3.1.76); sirohydrochlorin ferrochelatase (EC 4.99.1.4). Genes: cysG (SAMN05216421_1314, A0A1H1R9E6)
  uroporphyrinogen III + 2 S-adenosyl-L-methionine = precorrin-2 + 2 S-adenosyl-L-homocysteine + H(+) [RHEA:32459]
  precorrin-2 + NAD(+) = sirohydrochlorin + NADH + 2 H(+) [RHEA:15613]
  siroheme + 2 H(+) = sirohydrochlorin + Fe(2+) [RHEA:24360]

Sub-pathway: cob(II)yrinate a,c-diamide from precorrin-2 (aerobic route)
Step 9 of 10: hydrogenobyrinic acid a,c-diamide synthase (glutamine-hydrolyzing) (EC 6.3.5.9). Genes: cobB (SAMN05216421_1540, A0A1H1SA13)
  hydrogenobyrinate + 2 L-glutamine + 2 ATP + 2 H2O = hydrogenobyrinate a,c-diamide + 2 L-glutamate + 2 ADP + 2 phosphate + 2 H(+) [RHEA:12544]

Sub-pathway: adenosylcobalamin from cob(II)yrinate a,c-diamide
Step 2 of 7: corrinoid adenosyltransferase (EC 2.5.1.17). Genes: SAMN05216421_1541 (A0A1H1S9P8), SAMN05216421_2131 (A0A1H1UTG3)
  2 cob(II)alamin + reduced [electron-transfer flavoprotein] + 2 ATP = 2 adenosylcob(III)alamin + 2 triphosphate + oxidized [electron-transfer flavoprotein] + 3 H(+) [RHEA:28671]
  2 cob(II)yrinate a,c diamide + reduced [electron-transfer flavoprotein] + 2 ATP = 2 adenosylcob(III)yrinate a,c-diamide + 2 triphosphate + oxidized [electron-transfer flavoprotein] + 3 H(+) [RHEA:11528]
Step 5 of 7: adenosylcobinamide-phosphate guanylyltransferase (EC 2.7.7.62); adenosylcobinamide kinase (EC 2.7.1.156). Genes: SAMN05216421_1534 (A0A1H1S9P2)
  adenosylcob(III)inamide phosphate + GTP + H(+) = adenosylcob(III)inamide-GDP + diphosphate [RHEA:22712]
  adenosylcob(III)inamide + GTP = adenosylcob(III)inamide phosphate + GDP + H(+) [RHEA:15765]
  adenosylcob(III)inamide + ATP = adenosylcob(III)inamide phosphate + ADP + H(+) [RHEA:15769]
Step 7 of 7: adenosylcobinamide-GDP ribazoletransferase (EC 2.7.8.26). Genes: cobS (SAMN05216421_1531, A0A1H1S8T4)
  alpha-ribazole + adenosylcob(III)inamide-GDP = adenosylcob(III)alamin + GMP + H(+) [RHEA:16049]
  alpha-ribazole 5'-phosphate + adenosylcob(III)inamide-GDP = adenosylcob(III)alamin 5'-phosphate + GMP + H(+) [RHEA:23560]

Not placed at a step:
Member: threonine-phosphate decarboxylase (EC 4.1.1.81). Genes: SAMN05216421_1536 (A0A1H1S9F2)
  O-phospho-L-threonine + H(+) = (R)-1-aminopropan-2-yl phosphate + CO2 [RHEA:11492]
Other members. Genes: cobD (SAMN05216421_1537, A0A1H1SA08), cobQ (SAMN05216421_1535, A0A1H1SB28)
